# Circadian rhythm - fly - Bombus vancouverensis nearcticus
KEGG pathway bvan04711
Organism: Bombus vancouverensis nearcticus (Eukaryotes > Animals > Insects > Hymenoptera)
Genes are placed on KEGG's reference pathway by orthology. The organism may not use every step.
Class: Organismal Systems > Environmental adaptation

Interactions and regulation (reference wiring, genes placed by orthology):
  117153652 [CSNK1E] phosphorylates per.
  per activates the complex of 117153652 [CSNK1E] + per.
  The complex of 117153652 [CSNK1E] + per changes state to the complex of 117153652 [CSNK1E] + per.
  The complex of 117153652 [CSNK1E] + per changes state to the complex of 117153652 [CSNK1E] + per.
  The complex of 117153652 [CSNK1E] + per inhibits the complex of cyc + Clk.
  The complex of cyc + Clk induces expression of per, cwo, 117161440 [VRI] and 117155283 [HLF].
  117155283 [HLF] induces expression of Clk and cyc.
  117161440 [VRI] represses expression of Clk and cyc.
  The complex of 117155396 [LSM12] + 117155620 [ATXN2] + tyf indirectly activates per.

Genes:
  117153652: casein kinase I-like isoform X1 [K08960; EC 2.7.11.1]
  per (117156998): period circadian protein isoform X1 [K02633]
  117155396: protein LSM12 homolog [K23643]
  117155620: ataxin-2-like protein isoform X1 [K23625]
  tyf (117161578): uncharacterized protein DDB_G0287625 isoform X1 [K23644]
  Clk (117158802): circadian locomoter output cycles protein kaput isoform X1 [K02223; EC 2.3.1.48]
  cyc (117160574): aryl hydrocarbon receptor nuclear translocator-like protein 1 isoform X1 [K02296]
  cwo (117163564): transcription factor cwo isoform X1 [K27237]
  117161440: velvet complex subunit B-like isoform X1 [K12114]
  117155283: thyrotroph embryonic factor isoform X1 [K09057]
  117158776: protein kinase shaggy-like isoform X1 [K03083; EC 2.7.11.26]
